Acetyl-CoA biosynthesis in Pseudomonas syringae

Class: Metabolic intermediate biosynthesis. Proteins placed by automatic annotation (unreviewed entries).

Sub-pathway: acetyl-CoA from acetate
Step 1 of 2: acetate kinase (EC 2.7.2.1). Genes: ackA (IV01_23770, A0A085V765)
  acetate + ATP = acetyl phosphate + ADP [RHEA:11352]
Step 2 of 2: phosphate acetyltransferase (EC 2.3.1.8). Genes: IV01_02590 (A0A085VQJ6)
  acetyl-CoA + phosphate = acetyl phosphate + CoA [RHEA:19521]
